Organism: Rattus norvegicus (translated from human by orthology)
Evidence: text mining, prediction, high-throughput screens or automatic expansion of pathway diagrams; not curated as such by hand

Text-mined or predicted regulation:
- Transcription factors without a cited paper, each regulates transcription of [this gene product]: Egr1, Runx1 [PAZAR, DoRothEA confidence D]

Target: A6IXN4
Identifier: A6IXN4